One subsystem of Prubens (Penicillium-GEMs), a genome-scale metabolic model of Penicillium rubens: 5 reactions and 2 genes.
The model file names no subsystems; reactions are grouped by the subsystem or pathway that their identifiers have in BiGG, VMH, KEGG or MetaCyc, so a group may be only a fragment of its pathway.

1. no name ENZRXN-22149
   [2-oxoglutarate dehydrogenase E2 lipoyl-carrier protein]-L-lysine + octanoyl-CoA => H+ + CoA + a [2-oxoglutarate-dehydrogenase E2 protein] N6-octanoyl-L-lysine  (CCO-CYTOSOL)
   Genes: N7525_000200

2. no name ENZRXN-22146
   a [2-oxoglutarate-dehydrogenase E2 protein] N6-octanoyl-L-lysine + 2 a sulfurated + 2 S-adenosyl-L-methionine + 2 a reduced [2Fe-2S] ferredoxin => 2 an unsulfurated + 2 L-methionine + a [2-oxoglutarate dehydrogenase E2 protein] N6-lipoyl-L-lysine + 2 5'-deoxyadenosine + 2 an oxidized [2Fe-2S] ferredoxin  (CCO-CYTOSOL)
   Genes: N7525_008763

3. no name ENZRXN-22148
   octanoyl-CoA + [pyruvate dehydrogenase E2 lipoyl-carrier protein]-L-lysine => H+ + a [pyruvate dehydrogenase E2 protein] N6-octanoyl-L-lysine + CoA  (CCO-CYTOSOL)
   Genes: N7525_000200

4. no name ENZRXN-22145
   a [pyruvate dehydrogenase E2 protein] N6-octanoyl-L-lysine + 2 a reduced [2Fe-2S] ferredoxin + 2 S-adenosyl-L-methionine + 2 a sulfurated => 2 an oxidized [2Fe-2S] ferredoxin + 2 5'-deoxyadenosine + 2 L-methionine + 2 an unsulfurated + a [pyruvate dehydrogenase E2 protein] N6-lipoyl-L-lysine  (CCO-CYTOSOL)
   Genes: N7525_008763

5. no name ENZRXN-22144
   2 a sulfurated + a [glycine-cleavage complex H protein] N6-octanoyl-L-lysine + 2 a reduced [2Fe-2S] ferredoxin + 2 S-adenosyl-L-methionine => 2 an oxidized [2Fe-2S] ferredoxin + 2 5'-deoxyadenosine + 2 L-methionine + 2 an unsulfurated + a [glycine-cleavage complex H protein] N6-lipoyl-L-lysine  (CCO-CYTOSOL)
   Genes: N7525_008763

Subsystem: lipoate biosynthesis and incorporation (yeast)